A KEGG organism pathway
Organism: Mariniplasma anaerobium (Prokaryotes > Bacteria > Mycoplasmatota > Mariniplasma)
The steps and any description are KEGG's general ones. This genome's genes are matched to them by orthology.

## Interactions and regulation (reference wiring, genes placed by orthology)
* Key: -> activation, -| inhibition, => induced expression, =| repressed expression, --- binding, -+- dissociation, ..> indirect effect, -/- lost interaction, ... state change.
* Orthophosphate is linked to MPAN_015010 [phoR] (relation type not given)
* cssR => MPAN_003140 [degP]

## Genes
* MPAN_015010: sensor histidine kinase [K07636; EC 2.7.13.3]
* MPAN_015070: hypothetical protein [K02040]
* cssR (MPAN_000160): DNA-binding response regulator [K07770]
* MPAN_003140: hypothetical protein [K04771; EC 3.4.21.107]
* dnaA (MPAN_000010): chromosomal replication initiator protein DnaA [K02313]
* citC (MPAN_001640): [Citrate [pro-3S]-lyase] ligase [K01910; EC 6.2.1.22]
* MPAN_001670: citrate lyase ACP [K01646]
* citE (MPAN_001660): citrate lyase subunit beta [K01644; EC 4.1.3.34]
* MPAN_001650: citrate lyase subunit alpha [K01643; EC 2.8.3.10]
* MPAN_001630: holo-ACP synthase CitX [K13927; EC 2.7.7.61, 2.4.2.52]
* MPAN_010610: malate dehydrogenase [K00027; EC 1.1.1.38]
* MPAN_012800: MFS transporter [K08177]
* glnA (MPAN_009690): glutamine synthetase [K01915; EC 6.3.1.2]
* MPAN_015260: glutamine synthetase [K01915; EC 6.3.1.2]
* MPAN_016050: acetyl-CoA--acetoacetyl-CoA transferase subunit alpha [K01034; EC 2.8.3.8, 2.8.3.9]
* scoB (MPAN_016040): succinyl-CoA--3-ketoacid-CoA transferase [K01035; EC 2.8.3.8, 2.8.3.9]
* MPAN_009120: acetyl-CoA acetyltransferase [K00626; EC 2.3.1.9]
* MPAN_004740: hypothetical protein [K02650]
* MPAN_015890: DNA-binding response regulator [K07720]
* MPAN_013890: protein-tyrosine-phosphatase [K25307; EC 3.1.3.48]

The pathway described above: Two-component system - Mariniplasma anaerobium
KEGG pathway manr02020
Class: Environmental Information Processing > Signal transduction
